One subsystem of Gut microbiome atlas model msp_0684, a genome-scale metabolic model of unclassified Muribaculaceae (metagenomic species pangenome msp_0684): 12 reactions.
The model file names no subsystems; reactions are grouped by the subsystem or pathway that their identifiers have in BiGG, VMH, KEGG or MetaCyc, so a group may be only a fragment of its pathway.

1. GTP 7,8-8,9-dihydrolase, EC 3.5.4.16
   H2O + GTP => Formamidopyrimidine nucleoside triphosphate  (cytosol)

2. Formamidopyrimidine nucleoside triphosphate 7,8-8,9-dihydrolase, EC 3.5.4.16
   H2O + Formamidopyrimidine nucleoside triphosphate <=> Formate + H+ + 2,5-Diaminopyrimidine nucleoside triphosphate  (cytosol)

3. GTP 7,8-8,9-dihydrolase, EC 3.5.4.16, 6.-.-.-
   2,5-Diaminopyrimidine nucleoside triphosphate <=> 2,5-Diamino-6-(5'-triphosphoryl-3',4'-trihydroxy-2'-oxopentyl)- amino-4-oxopyrimidine  (cytosol)

4. 2-Amino-4-hydroxy-6-(erythro-1,2,3-trihydroxypropyl), EC 3.5.4.16
   2,5-Diamino-6-(5'-triphosphoryl-3',4'-trihydroxy-2'-oxopentyl)- amino-4-oxopyrimidine => H2O + 7,8-Dihydroneopterin 3'-triphosphate  (cytosol)

5. 2-Amino-4-hydroxy-6-(erythro-1,2,3-trihydroxypropyl), EC 4.2.3.12
   7,8-Dihydroneopterin 3'-triphosphate <=> H+ + Triphosphate + 6-Pyruvoyltetrahydropterin  (cytosol)

6. 2-Amino-4-hydroxy-6-(erythro-1,2,3-trihydroxypropyl), EC 3.1.3.1
   3 H2O + 7,8-Dihydroneopterin 3'-triphosphate => 3 Phosphate + 3 H+ + Dihydroneopterin  (cytosol)

7. 2-Amino-4-hydroxy-6-(D-erythro-1,2,3-trihydroxypropyl)-7,8-, EC 4.1.2.25
   Dihydroneopterin <=> Glycolaldehyde + 6-hydroxymethyl dihydropterin  (cytosol)

8. 2-Amino-4-hydroxy-6-hydroxymethyl-7,8-dihydropteridine:4-, EC 2.5.1.15
   ABEE + 6-hydroxymethyl dihydropterin => H2O + Dihydropteroate  (cytosol)

9. 7,8-dihydropteroate:L-glutamate ligase (ADP-forming), EC 6.3.2.12, 6.3.2.17
   ATP + L-Glutamate + Dihydropteroate => ADP + Phosphate + H+ + Dihydrofolate  (cytosol)

10. ATP:2-amino-4-hydroxy-6-hydroxymethyl-7,8-dihydropteridine, EC 2.7.6.3
   ATP + 6-hydroxymethyl dihydropterin => AMP + 2-Amino-4-hydroxy-6-hydroxymethyl-7-8-dihydropteridinediphosphate  (cytosol)

11. 2-Amino-4-hydroxy-6-hydroxymethyl-7,8-dihydropteridine-, EC 2.5.1.15
   ABEE + 2-Amino-4-hydroxy-6-hydroxymethyl-7-8-dihydropteridinediphosphate => PPi + Dihydropteroate  (cytosol)

12. Tetrahydrofolate:L-glutamate gamma-ligase (ADP-forming), EC 6.3.2.17
   ATP + L-Glutamate + Tetrahydrofolate => ADP + Phosphate + H+ + THF-L-glutamate  (cytosol)

Subsystem: Folate biosynthesis